External stimuli response > toxic compounds > arsenic > arsenate reductase (HAC)
Digitaria exilis, MapMan bin assignment (PLAZA 5.0)

Identifier: 26.7.2.2
Parent bin: External stimuli response > toxic compounds > arsenic

Genes assigned to this bin (12):
Dexi1A01G0000370, Dexi1B01G0000280, Dexi4A01G0023890, Dexi4B01G0023240, DexiUA01G0008500, Dexi2B01G0015980, Dexi1B01G0000260, Dexi4B01G0023260, Dexi4A01G0023860, Dexi2A01G0017060, Dexi1A01G0000390, Dexi1A01G0004580
